MapMan bin: Enzyme classification > EC_1 oxidoreductases > EC_1.2 oxidoreductase acting on aldehyde or oxo group of donor
Species: Cenchrus purpureus
Database: MapMan bin assignment (PLAZA 5.0)
Identifier: 50.1.2
Parent bin: Enzyme classification > EC_1 oxidoreductases

Genes assigned to this bin (20):
- GWHGAORA005233
- GWHGAORA011027
- GWHGAORA011171
- GWHGAORA018525
- GWHGAORA022016
- GWHGAORA024295
- GWHGAORA024325
- GWHGAORA029162
- GWHGAORA029175
- GWHGAORA029640
- GWHGAORA035660
- GWHGAORA040353
- GWHGAORA042652
- GWHGAORA050025
- GWHGAORA058545
- GWHGAORA059713
- GWHGAORA060017
- GWHGAORA060608
- GWHGAORA062488
- GWHGAORA065173
